Organism: Alternaria burnsii. Proteins placed by automatic annotation (unreviewed entries).

Sub-pathway: L-ornithine and urea from L-arginine
Step 1 of 1: arginase (EC 3.5.3.1). Genes: GT037_010136 (A0A8H7AUP8)
  L-arginine + H2O = urea + L-ornithine [RHEA:20569]

Pathway: urea cycle (nitrogen metabolism) in Alternaria burnsii.
